Complex: Predicted complex CLEC4A-FGFR1-FGFR2-FGFR3 and others
Organism: Homo sapiens
Complex Portal accession: CPX-13057

Components:
- ND6 (NADH-ubiquinone oxidoreductase chain 6, UniProt P03923)
- FGFR1 (Fibroblast growth factor receptor 1, UniProt P11362)
- FGFR2 (Fibroblast growth factor receptor 2, UniProt P21802)
- FGFR3 (Fibroblast growth factor receptor 3, UniProt P22607)
- SIRPA (Tyrosine-protein phosphatase non-receptor type substrate 1, UniProt P78324)
- ROR1 (Inactive tyrosine-protein kinase transmembrane receptor ROR1, UniProt Q01973)
- IGDCC3 (Immunoglobulin superfamily DCC subclass member 3, UniProt Q8IVU1)
- SECTM1 (Secreted and transmembrane protein 1, UniProt Q8WVN6)
- JAM3 (Junctional adhesion molecule C, UniProt Q9BX67)
- CLEC4A (C-type lectin domain family 4 member A, UniProt Q9UMR7)

hu.MAP: huMAP3_07871.1
Evidence: machine learning method evidence used in automatic assertion (ECO:0008004)